# Cytoskeleton in muscle cells - Pleuronectes platessa (European plaice)
KEGG pathway pplt04820
Organism: Pleuronectes platessa (European plaice) (Eukaryotes > Animals > Fishes > other Teleostei)
Projected from a reference pathway through KEGG orthologs, so not all of it need apply to this organism.
Class: Cellular Processes > Cell motility

Genes
* ampd3a (128437143): AMP deaminase 3 [K01490; EC 3.5.4.6]
* ampd2b (128442540): AMP deaminase 2 [K01490; EC 3.5.4.6]
* ampd1 (128442554): AMP deaminase 1 isoform X1 [K01490; EC 3.5.4.6]
* 128445102: AMP deaminase 3 isoform X1 [K01490; EC 3.5.4.6]
* 128456093: AMP deaminase 2 isoform X1 [K01490; EC 3.5.4.6]
* 128430869: sodium/potassium-transporting ATPase subunit alpha-1 [K01539; EC 7.2.2.13]
* 128430870: sodium/potassium-transporting ATPase subunit alpha-1 [K01539; EC 7.2.2.13]
* 128436355: sodium/potassium-transporting ATPase subunit alpha-3 [K01539; EC 7.2.2.13]
* atp1a3b (128449018): sodium/potassium-transporting ATPase subunit alpha-3b isoform X1 [K01539; EC 7.2.2.13]
* atp1a2a (128454487): sodium/potassium-transporting ATPase subunit alpha-2 [K01539; EC 7.2.2.13]
* atp1b2a (128430016): sodium/potassium-transporting ATPase subunit beta [K01540]
* atp1b1b (128431069): sodium/potassium-transporting ATPase subunit beta [K01540]
* 128440185: sodium/potassium-transporting ATPase subunit beta [K01540]
* 128440811: sodium/potassium-transporting ATPase subunit beta [K01540]
* atp1b4 (128445716): sodium/potassium-transporting ATPase subunit beta [K01540]
* atp1b1a (128447569): sodium/potassium-transporting ATPase subunit beta [K01540]
* 128454093: sodium/potassium-transporting ATPase subunit beta [K01540]
* atp1b2b (128457167): sodium/potassium-transporting ATPase subunit beta [K01540]
* eno1a (128441898): enolase 1a, (alpha) [K01689; EC 4.2.1.11]
* 128449548: gamma-enolase isoform X1 [K01689; EC 4.2.1.11]
* eno1b (128451068): enolase 1b, (alpha) isoform X1 [K01689; EC 4.2.1.11]
* 128462034: gamma-enolase isoform X1 [K01689; EC 4.2.1.11]
* fmn2b (128426809): formin 2 [K02184]
* fmn2a (128453669): formin 2 [K02184]
* daam2 (128450403): dishevelled associated activator of morphogenesis [K04512]
* daam1a (128450891): dishevelled associated activator of morphogenesis [K04512]
* 128460015: dishevelled associated activator of morphogenesis [K04512]
* thbs4b (128425323): thrombospondin 2/3/4/5 [K04659]
* 128427268: thrombospondin 2/3/4/5 [K04659]
* thbs4a (128438190): thrombospondin 2/3/4/5 [K04659]
* comp (128448200): thrombospondin 2/3/4/5 [K04659]
* thbs3a (128449955): thrombospondin 2/3/4/5 [K04659]
* thbs2a (128453044): thrombospondin 2/3/4/5 [K04659]
* dcn (128428690): decorin [K04660]
* lama1 (128425809): laminin, alpha 1/2 [K05637]
* lama2 (128459845): laminin, alpha 1/2 [K05637]
* 128453226: vinculin [K05700]
* fn1b (128444710): fibronectin 1 [K05717]
* 128455746: fibronectin 1 [K05717]
* itgb1a (128425451): integrin beta 1 [K05719]
* 128454155: integrin beta 1 [K05719]
* myl1 (128455908): myosin light chain 1 [K05738]
* 128446486: diaphanous 1 [K05740]
* diaph2 (128445447): diaphanous 2 [K05741]
* 128444067: diaphanous 3 [K05745]
* tnnc1a (128442606): troponin C, slow skeletal and cardiac muscles [K05865]
* 128442622: troponin C, slow skeletal and cardiac muscles [K05865]
* sptan1 (128424606): spectrin alpha, non-erythrocytic (fodrin) [K06114]
* 128439609: spectrin beta chain, non-erythrocytic 4 isoform X1 [K06115]
* sptbn5 (128450964): spectrin beta chain, non-erythrocytic 2 [K06115]
* 128453038: spectrin beta chain, non-erythrocytic 1 isoform X1 [K06115]
* 128456651: spectrin beta chain, non-erythrocytic 4 [K06115]
* col1a1b (128426720): collagen type I alpha [K06236]
* col1a1a (128458624): collagen type I alpha [K06236]
* col1a2 (128461659): collagen type I alpha [K06236]
* col4a5 (128430251): collagen type IV alpha [K06237]
* col4a6 (128430567): collagen type IV alpha [K06237]
* col4a4 (128439759): collagen type IV alpha [K06237]
* col4a3 (128440326): collagen type IV alpha [K06237]
* 128454370: collagen type IV alpha [K06237]
* col4a2 (128455810): collagen type IV alpha [K06237]
* col4a1 (128455811): collagen type IV alpha [K06237]
* col6a4a (128449210): collagen type VI alpha [K06238]
* col6a1 (128454153): collagen type VI alpha [K06238]
* col6a2 (128454383): collagen type VI alpha [K06238]
* 128455669: collagen type VI alpha [K06238]
* col6a3 (128456391): collagen type VI alpha [K06238]
* agrn (128441917): agrin [K06254]
* hspg2 (128442281): basement membrane-specific heparan sulfate proteoglycan core protein [K06255]
* dag1 (128442250): dystroglycan 1 [K06265]
* tln1 (128424768): talin [K06271]
* tln2a (128440397): talin [K06271]
* tln2b (128444123): talin [K06271]
* zyx (128449656): zyxin [K06273]
* itga1 (128424701): integrin alpha 1 [K06480]
* itga2.2 (128438287): integrin alpha 2 [K06481]
* itga3b (128426792): integrin alpha 3 [K06482]
* 128458079: integrin alpha 3 [K06482]
* itga4 (128455685): integrin alpha 4 [K06483]
* itga5 (128442197): integrin alpha 5 [K06484]
* 128456486: integrin alpha 5 [K06484]
* itga6a (128455437): integrin alpha-6 isoform X1 [K06485]
* itgav (128455426): integrin alpha V [K06487]
* 128426351: integrin beta-3 [K06493]
* itgb4 (128426585): integrin beta 4 [K06525]
* itga7 (128458192): integrin alpha 7 [K06583]
* itga8 (128449924): integrin alpha 8 [K06584]
* itga9 (128453124): integrin alpha 9 [K06585]
* itga10 (128449312): integrin alpha 10 [K06586]
* itga11a (128444613): integrin alpha 11 [K06587]
* 128444990: integrin alpha 11 [K06587]
* itgb5 (128456055): integrin beta 5 [K06588]
* itgb6 (128460865): integrin beta 6 [K06589]
* itgb8 (128462230): integrin beta 8 [K06591]
* fbn1 (128457609): fibrillin 1 [K06825]
* nid2a (128431326): nidogen (entactin) [K06826]
* 128437402: nidogen (entactin) [K06826]
* nid1a (128453855): nidogen (entactin) [K06826]
* dsg2.1 (128447705): desmoglein 2 [K07597]
* 128453989: desmoglein 2 [K07597]
* dsc2l (128453992): desmocollin 2 [K07601]
* 128431199: desmin [K07610]
* desma (128455887): desmin [K07610]
* lmnb1 (128424949): lamin B [K07611]
* lmnl3 (128437726): lamin B [K07611]
* lmnb2 (128447664): lamin B [K07611]
* bgnb (128442735): biglycan [K08118]
* col9a1a (128436910): collagen type IX alpha [K08131]
* col9a3 (128441776): collagen type IX alpha [K08131]
* col9a1b (128453296): collagen type IX alpha [K08131]
* 128461492: collagen type IX alpha [K08131]
* col9a2 (128461848): collagen type IX alpha [K08131]
* capn3a (128450708): calpain-3 isoform X1 [K08573; EC 3.4.22.54]
* capn3b (128460677): calpain-3b isoform X1 [K08573; EC 3.4.22.54]
* 128437257: ankyrin-2 [K09255]
* 128449203: tropomyosin 3 [K09290]
* tpm3 (128462136): tropomyosin 3 [K09290]
* csrp1b (128425542): cysteine and glycine-rich protein [K09377]
* csrp2 (128428798): cysteine and glycine-rich protein [K09377]
* 128442344: cysteine and glycine-rich protein [K09377]
* csrp3 (128442744): cysteine and glycine-rich protein [K09377]
* jupa (128436893): junction plakoglobin [K10056]
* jupb (128459312): junction plakoglobin [K10056]
* myl2b (128438381): myosin regulatory light chain 2 [K10351]
* myl2a (128455813): myosin regulatory light chain 2 [K10351]
* 128436518: myosin-9 isoform X1 [K10352]
* 128441997: F-actin-capping protein subunit alpha [K10364]
* 128444479: F-actin-capping protein subunit alpha [K10364]
* capza1a (128458563): F-actin-capping protein subunit alpha [K10364]
* capzb (128451693): F-actin-capping protein subunit beta [K10365]
* tmod1 (128436125): tropomodulin [K10370]
* tmod2 (128438490): tropomodulin [K10370]
* tmod4 (128449118): tropomodulin [K10370]
* 128441579: tropomyosin 1 [K10373]
* tpm1 (128444653): tropomyosin 1 [K10373]
* tpm2 (128424794): tropomyosin 2 [K10374]
* tpm4a (128448275): tropomyosin 4 [K10375]
* 128454736: tropomyosin 4 [K10375]
* 128453987: desmoplakin [K10381]
* 128448984: plectin [K10388]
* pleca (128462221): plectin [K10388]
* 128436471: tripartite motif-containing protein 54 [K10653]
* trim55b (128425568): tripartite motif-containing protein 55 [K10654]
* trim101 (128441825): tripartite motif-containing protein 55 [K10654]
* 128454871: tripartite motif-containing protein 55 [K10654]
* 128431025: E3 ubiquitin-protein ligase TRIM63 [K10655; EC 2.3.2.27]
* trim63b (128456373): E3 ubiquitin-protein ligase TRIM63 [K10655; EC 2.3.2.27]
* 128442077: troponin C, skeletal muscle isoform X1 [K12042]
* 128442078: troponin C, skeletal muscle [K12042]
* 128444417: troponin I, fast skeletal muscle [K12043]
* 128425547: troponin T, cardiac muscle [K12045]
* tnnt2c (128428701): troponin T, cardiac muscle [K12045]
* tnnt2e (128428849): troponin T, cardiac muscle [K12045]
* tnnt2a (128441947): troponin T, cardiac muscle [K12045]
* tnnt2d (128445128): troponin T, cardiac muscle [K12045]
* tnnt3a (128444784): troponin T, fast skeletal muscle [K12046]
* 128460262: troponin T, fast skeletal muscle [K12046]
* 128450721: actin, alpha cardiac muscle [K12314]
* mybpc1 (128428859): myosin-binding protein C, slow-type [K12557]
* 128426705: myosin-binding protein C, fast-type [K12558]
* mybpc2a (128458405): myosin-binding protein C, fast-type [K12558]
* sgcg (128440666): gamma-sarcoglycan [K12564]
* sgca (128427085): alpha-sarcoglycan [K12565]
* sgcb (128447816): beta-sarcoglycan [K12566]
* ttn.2 (128455442): titin [K12567; EC 2.7.11.1]
* ttn.1 (128455568): LOW QUALITY PROTEIN: titin [K12567; EC 2.7.11.1]
* mybpc3 (128444046): myosin-binding protein C, cardiac-type [K12568]
* emd (128442354): emerin [K12569]
* 128449348: lamin-A [K12641]
* pkp2 (128428647): plakophilin 2 [K12642]
* myl13 (128454636): myosin light chain 3 [K12749]
* 128424874: myosin light chain 4 [K12750]
* myl7 (128438525): myosin regulatory light chain 7 [K12754]
* myl9b (128451270): myosin regulatory light chain 9 [K12755]
* mylpfb (128426758): fast skeletal myosin light chain 2 [K12758]
* mylpfa (128458492): fast skeletal myosin light chain 2 [K12758]
* elna (128439711): elastin [K14211]
* fhl1a (128445481): four and a half LIM domains protein 1 [K14365]
* 128456695: four and a half LIM domains protein 1 [K14365]
* fhl2a (128455895): four and a half LIM domains protein 2 [K14380]
* sdc3 (128461825): syndecan 3 [K16337]
* sdc4 (128452527): syndecan 4 [K16338]
* 128450720: thrombospondin 1 [K16857]
* thbs1b (128459897): thrombospondin 1 [K16857]
* 128428825: fibulin 1/2 [K17307]
* 128442894: fibulin 1/2 [K17307]
* fbln1 (128444671): fibulin 1/2 [K17307]
* fbln2 (128454792): fibulin 1/2 [K17307]
* obscna (128448174): LOW QUALITY PROTEIN: obscurin [K17531; EC 2.7.11.1]
* obscnb (128454645): obscurin [K17531; EC 2.7.11.1]
* neb (128455985): nebulin [K18267]
* syne1b (128451135): nesprin-1 [K19326]
* syne1a (128460650): nesprin-1 [K19326]
* 128428785: uncharacterized protein LOC128428785 isoform X1 [K19347]
* sun2 (128436616): uncharacterized protein sun2 isoform X1 [K19347]
* lbr (128460018): delta(14)-sterol reductase LBR isoform X1 [K19532; EC 1.3.1.70]
* pdlim5b (128424573): PDZ and LIM domain protein 5/6/7 [K19867]
* ldb3b (128426982): PDZ and LIM domain protein 5/6/7 [K19867]
* pdlim5a (128438987): PDZ and LIM domain protein 5/6/7 [K19867]
* pdlim7 (128445452): PDZ and LIM domain protein 5/6/7 [K19867]
* 128453889: PDZ and LIM domain protein 5/6/7 [K19867]
* myot (128445564): myotilin [K19875]
* zmp:0000000930 (128449115): telethonin [K19879]
* tcap (128458532): telethonin [K19879]
* actn3b (128430551): actinin alpha 2/3 [K21073]
* actn2b (128453413): actinin alpha 2/3 [K21073]
* 128453008: ankyrin repeat domain-containing protein 1 [K21433]
* syne3 (128450390): nesprin-3 [K21761]
* mypn (128453765): myopalladin [K22028]
* lmod2b (128429090): leiomodin [K22030]
* lmod3 (128442709): leiomodin [K22030]
* lmod2a (128444544): leiomodin [K22030]
* lmod1b (128457199): leiomodin [K22030]
* sspn (128444891): sarcospan [K22194]
* fbn3 (128448506): fibrillin 2/3 [K23342]
* 128437119: PDZ and LIM domain protein 1/2/3/4 [K23353]
* pdlim2 (128438675): PDZ and LIM domain protein 1/2/3/4 [K23353]
* pdlim1 (128453622): PDZ and LIM domain protein 1/2/3/4 [K23353]
* pdlim4 (128456970): PDZ and LIM domain protein 1/2/3/4 [K23353]
* sptbn2 (128457134): spectrin beta, non-erythrocytic 2 [K23932]
* fmnl1b (128427135): formic-like protein [K23957]
* fmnl2b (128431062): formic-like protein [K23957]
* fmnl3 (128442609): formic-like protein [K23957]
* fmnl2a (128456134): formic-like protein [K23957]
* fmnl1a (128458445): formic-like protein [K23957]
* inf2 (128450787): inverted formin-2 [K23958]
* snta1 (128460838): alpha-syntrophin [K24063]
* 128444045: beta-syntrophin [K24064]
* sntb1 (128448862): beta-syntrophin [K24064]
* 128430081: synaptopodin-2 [K24066]
* 128458382: myosin-4 [K24220]
* 128458384: myosin heavy chain, fast skeletal muscle-like [K24220]
* 128458385: myosin-4-like [K24220]
* 128458455: myosin heavy chain, fast skeletal muscle-like [K24220]
* 128458459: myosin heavy chain, fast skeletal muscle [K24220]
* fhl3a (128449494): four and a half LIM domains protein 3 [K24414]
* 128461999: four and a half LIM domains protein 3 [K24414]
* nrap (128427196): nebulin-related-anchoring protein [K24421]
* mybphb (128425520): myosin-binding protein H [K24494]
* mybpha (128442325): myosin-binding protein H [K24494]
* myom1b (128425732): myomesin [K24495]
* 128437318: myomesin [K24495]
* myom3 (128450023): myomesin [K24495]
* myom1a (128455010): myomesin [K24495]
* myom2b (128455535): myomesin [K24495]
* 128425534: nebulette [K25865]
* dtna (128455117): dystrobrevin alpha [K26998]
* sgce (128461684): epsilon-sarcoglycan [K27061]
* 128430350: zeta-sarcoglycan-like isoform X1 [K27062]
* xirp2a (128430966): xin actin-binding repeat-containing protein [K27381]
* xirp1 (128454994): xin actin-binding repeat-containing protein [K27381]
* xirp2b (128456069): xin actin-binding repeat-containing protein [K27381]
* zgc:172076 (128437441): zgc:172076 [K27382; EC 2.7.3.2]
* ckmb (128440085): creatine kinase, muscle b [K27382; EC 2.7.3.2]
* ckma (128457548): creatine kinase, muscle a [K27382; EC 2.7.3.2]
* flncb (128429034): filamin-C [K27393]
* 128444510: filamin-C [K27393]
* 128451542: transmembrane protein 43 [K27488]
